Pathway: Toll-like receptor signaling pathway - Ylistrum balloti (Ballot's saucer scallop)
KEGG pathway yba04620
Organism: Ylistrum balloti (Ballot's saucer scallop) (Eukaryotes > Animals > other Protostomes > Mollusks)
Genes are placed on KEGG's reference pathway by orthology. The organism may not use every step.
Only part of this genome's gene assignments is listed here.
Class: Organismal Systems > Immune system

Interactions and regulation (reference wiring, genes placed by orthology):
* Key: -> activation, -| inhibition, => induced expression, =| repressed expression, --- binding, -+- dissociation, ..> indirect effect, -/- lost interaction, ... state change.
* 132552789 [TLR2] -> 132559759 [RAC1]; 132552722 [TOLLIP]
* 132559036 [MAP3K7IP1] --- 132559556 [MAP3K7]
* 132559556 [MAP3K7] -> 132547690 [MAP2K6]; 132545978 [MAP2K4]/132548284 [MAP2K7] (phosphorylation)
* 132545978 [MAP2K4]/132548284 [MAP2K7] phosphorylates 132547278 [JNK]
* 132547278 [JNK] phosphorylates 132565061 [JUN]
* 132547690 [MAP2K6] phosphorylates 132543418 [P38]
* 132543418 [P38] -> 132565061 [JUN]
* 132544471 [MAP2K1] phosphorylates 132548057 [ERK]
* 132548057 [ERK] -> 132565061 [JUN]

Genes:
* 132554907: FAS-associated death domain protein [K02373]
* 132544471: dual specificity mitogen-activated protein kinase kinase 1-like isoform X1 [K04368; EC 2.7.12.2]
* 132548057: mitogen-activated protein kinase 1-like [K04371; EC 2.7.11.24]
* 132559759: ras-related C3 botulinum toxin substrate 1-like [K04392]
* 132559036: TAK1-binding protein 1 [K04403]
* 132559556: mitogen-activated protein kinase kinase kinase 7-like isoform X1 [K04427; EC 2.7.11.25]
* 132545978: dual specificity mitogen-activated protein kinase kinase 4-like [K04430; EC 2.7.12.2]
* 132548284: dual specificity mitogen-activated protein kinase kinase 7-like [K04431; EC 2.7.12.2]
* 132547690: dual specificity mitogen-activated protein kinase kinase 6-like [K04433; EC 2.7.12.2]
* 132547278: stress-activated protein kinase JNK-like isoform X1 [K04440; EC 2.7.11.24]
* 132543418: mitogen-activated protein kinase 14-like [K04441; EC 2.7.11.24]
* 132565061: transcription factor AP-1 [K04448]
* 132558968: RAC-beta serine\/threonine-protein kinase-like isoform X1 [K04456; EC 2.7.11.1]
* 132559814: inhibitor of nuclear factor kappa-B kinase subunit alpha-like [K04467; EC 2.7.11.10]
* 132561967: interleukin-1 receptor-associated kinase 4-like [K04733; EC 2.7.11.1]
* 132552722: toll-interacting protein [K05402]
* 132557972: serine\/threonine-protein kinase TBK1-like [K05410; EC 2.7.11.10]
* 132559845: serine\/threonine-protein kinase TBK1-like [K05410; EC 2.7.11.10]
* 132563681: serine\/threonine-protein kinase TBK1-like [K05410; EC 2.7.11.10]
* 132552789: toll-like receptor 2 type-2 [K10159]
* 132556647: toll-like receptor 4 [K10160]
